Acetyl-CoA biosynthesis in Massilia eurypsychrophila

Class: Metabolic intermediate biosynthesis. Proteins placed by automatic annotation (unreviewed entries).

Sub-pathway: acetyl-CoA from acetate
Step 1 of 2: acetate kinase (EC 2.7.2.1). Genes: ackA (CR105_17475, A0A2G8TCN9), ackA (CR105_03205, A0A2G8TJB0)
  acetate + ATP = acetyl phosphate + ADP [RHEA:11352]
